# Selenocompound metabolism - Streptomyces caniscabiei
KEGG pathway scae00450
Organism: Streptomyces caniscabiei (Prokaryotes > Bacteria > Actinomycetota > Streptomyces)
The steps and any description are KEGG's general ones. This genome's genes are matched to them by orthology.
Class: Metabolism > Metabolism of other amino acids

## Reactions
* L-Selenocysteine => L-Alanine + Hydrogen selenide. L-Selenocysteine + Reduced acceptor <=> Hydrogen selenide + L-Alanine + Acceptor (R03599, EC 4.4.1.16). Catalysed by cysteine desulfurase / selenocysteine lyase: IHE65_09020, IHE65_34440.
* Selenate => Adenylyl selenate. ATP + Selenate <=> Diphosphate + Adenylyl selenate (R04929, EC 2.7.7.4). Catalysed by sulfate adenylyltransferase subunit 1: IHE65_09745; sulfate adenylyltransferase subunit 2: cysD (IHE65_09740).
* Se-Methyl-L-selenocysteine => Methaneselenol. Se-Methyl-L-selenocysteine + H2O <=> Pyruvate + Ammonia + Methaneselenol (R09366, EC 4.4.1.1). Catalysed by cystathionine gamma-lyase: IHE65_22795.
* L-Selenocysteine => L-Selenocystathionine. O-Phosphorylhomoserine + L-Selenocysteine <=> L-Selenocystathionine + Orthophosphate (R04944, EC 2.5.1.48). Catalysed by cystathionine gamma-synthase: IHE65_16215.
* Selenohomocysteine => L-Selenomethionine. Selenohomocysteine + 5-Methyltetrahydropteroyltri-L-glutamate <=> L-Selenomethionine + Tetrahydropteroyltri-L-glutamate (R09365, EC 2.1.1.13). Catalysed by 5-methyltetrahydrofolate--homocysteine methyltransferase: metH (IHE65_36140).
* L-Selenomethionine => Methaneselenol. L-Selenomethionine + H2O <=> Methaneselenol + Ammonia + 2-Oxobutanoate (R04770, EC 4.4.1.1, 4.4.1.11). Catalysed by cystathionine gamma-lyase: IHE65_22795; methionine-gamma-lyase: IHE65_38115.
* L-Selenomethionine => Selenomethionyl-tRNA(Met). ATP + L-Selenomethionine + tRNA(Met) <=> AMP + Diphosphate + Selenomethionyl-tRNA(Met) (R04773, EC 6.1.1.10). Catalysed by methionyl-tRNA synthetase: metG (IHE65_22050).
* L-Selenocysteine => L-Selenocystathionine. O-Succinyl-L-homoserine + L-Selenocysteine <=> L-Selenocystathionine + Succinate (R04946, EC 2.5.1.48). Catalysed by cystathionine gamma-synthase: IHE65_16215.
* Selenite => Hydrogen selenide. Hydrogen selenide + 3 NADP+ + 3 H2O <=> Selenite + 3 NADPH + 5 H+ (R03596, EC 1.8.1.9). Catalysed by thioredoxin reductase (NADPH): IHE65_44570, trxB (IHE65_22650), IHE65_02980.
* Methylselenic acid => Methaneselenol. 2 NADPH + 2 H+ + Methylselenic acid <=> 2 NADP+ + 2 H2O + Methaneselenol (R09372, EC 1.8.1.9). Catalysed by thioredoxin reductase (NADPH): IHE65_44570, trxB, IHE65_02980.
